Organism: Roseibium marinum. Proteins placed by automatic annotation (unreviewed entries).

Member: phosphatidylglycerol--prolipoprotein diacylglyceryl transferase (EC 2.5.1.145). Genes: lgt (CLV41_108208, A0A2S3UQE9)
  L-cysteinyl-[prolipoprotein] + a 1,2-diacyl-sn-glycero-3-phospho-(1'-sn-glycerol) = an S-1,2-diacyl-sn-glyceryl-L-cysteinyl-[prolipoprotein] + sn-glycerol 1-phosphate + H(+) [RHEA:56712]

Pathway: lipoprotein biosynthesis (diacylglyceryl transfer) (protein modification) in Roseibium marinum.
